Amino acid metabolism > biosynthesis > shikimate family > tryptophan > anthranilate phosphoribosyltransferase
Ceratophyllum demersum, MapMan bin assignment (PLAZA 5.0)

Identifier: 4.1.5.3.2
Parent bin: Amino acid metabolism > biosynthesis > shikimate family > tryptophan

Genes assigned to this bin (2):
- CDE06G1481
- CDE07G1695
